Target: Spink1
Organism: Rattus norvegicus (translated from human by orthology)
Evidence: text mining, prediction, high-throughput screens or automatic expansion of pathway diagrams; not curated as such by hand
Identifier: P09655
Protein name: Serine protease inhibitor Kazal-type 1

Text-mined or predicted regulation:
Foxa1 regulates transcription of Spink1 [ENCODE-proximal, PAZAR, DoRothEA confidence D; PMID 21572391]
Transcription factors without a cited paper, each regulates transcription of Spink1: A0A8I5ZMQ8, Gata3, Tal1, Tfap2c [PAZAR, DoRothEA confidence D]; A6IXY6, A6K7B1 [ENCODE-proximal]; Cebpb [RegNetwork, TRED, DoRothEA confidence D]; Hhex [ReMap, DoRothEA confidence D]; Hnf1b [ARACNe-GTEx, ReMap, DoRothEA confidence C]